One subsystem of Gemmobacter-aquarius (paromita98/RECONSTRUCTION-OF-GENOME-SCALE-METABOLIC-MODEL), a genome-scale metabolic model of Paragemmobacter aquarius: 12 reactions and 3 genes.

- Ribose 1-phosphate <=> ribose-5-phosphate in the cytosol. D-Ribose 1,5-phosphomutase (EC 5.4.2.2, 2.7.5.1), encoded by NZ_CP028918_1_1845861_1844242 or NZ_CP028918_1_2767470_2766277. MetaNetX MNXR106810.
- alpha-D-Hexose 1-phosphate <=> alpha-D-Hexose 6-phosphate in the cytosol. alpha-D-Hexose 1-phosphate 1,6-phosphomutase (EC 5.4.2.2, 2.7.5.1), encoded by NZ_CP028918_1_1845861_1844242. KEGG R03319; MetaNetX MNXR108091.
- Phosphate + Starch => Glucose-1-phosphate + Amylose in the cytosol. 1,4-alpha-D-Glucan:orthophosphate alpha-D-glucosyltransferase (EC 2.4.1.1), encoded by NZ_CP028918_1_1855374_1853080.
- Glucose-1-phosphate <=> D-glucose-6-phosphate in the cytosol. alpha-D-Glucose 1-phosphate 1,6-phosphomutase (EC 5.4.2.2, 2.7.5.1), encoded by NZ_CP028918_1_1845861_1844242. KEGG R08639; MetaNetX MNXR102548.
- Phosphate + branching glycogen <=> Glucose-1-phosphate + glycogen(n-1)branch in the cytosol. glycogen phosphorylase (EC 2.4.1.1), encoded by NZ_CP028918_1_1855374_1853080.
- Glucose-1-phosphate <=> beta-D-Glucose 6-phosphate in the cytosol. alpha-D-glucose 1,6-phosphomutase (EC 5.4.2.2, 2.7.5.1), encoded by NZ_CP028918_1_1845861_1844242.
- Maltose + Amylotriose <=> D-Glucose + Maltotetraose in the cytosol. Amylomaltase (maltotriose) (EC 2.4.1.25, 2.4.1.3), no gene assigned. MetaNetX MNXR95800.
- Maltose + Maltotetraose <=> D-Glucose + Maltopentaose in the cytosol. Amylomaltase (maltotetraose) (EC 2.4.1.25, 2.4.1.3), no gene assigned. MetaNetX MNXR95801.
- Maltose + Maltopentaose <=> D-Glucose + Maltohexaose in the cytosol. Amylomaltase (maltopentaose) (EC 2.4.1.25, 2.4.1.3), no gene assigned. MetaNetX MNXR95802.
- Maltose + Maltohexaose <=> D-Glucose + Maltoheptaose in the cytosol. Amylomaltase (maltohexaose) (EC 2.4.1.25, 2.4.1.3), no gene assigned. MetaNetX MNXR95803.
- Ribose 1-phosphate <=> alpha-D-Ribose 5-phosphate in the cytosol. D-Ribose 1,5-phosphomutase (EC 5.4.2.2, 2.7.5.1), encoded by NZ_CP028918_1_1845861_1844242 or NZ_CP028918_1_2767470_2766277.
- Phosphate + Dextrin => Glucose-1-phosphate + Amylose in the cytosol. R06185 (EC 2.4.1.1), encoded by NZ_CP028918_1_1855374_1853080.

Genes: NZ_CP028918_1_1845861_1844242, NZ_CP028918_1_2767470_2766277, NZ_CP028918_1_1855374_1853080

Subsystem: starch degradation V